L-homocysteine biosynthesis in Tricholaema leucomelas

Class: Amino-acid biosynthesis. Proteins placed by automatic annotation (unreviewed entries).

Sub-pathway: L-homocysteine from S-adenosyl-L-homocysteine
Step 1 of 1: adenosylhomocysteinase (EC 3.13.2.1). Genes: Ahcya (TRILEU_R02900, A0A852IZ87), Ahcyl1 (TRILEU_R07531, A0A852JA51)
  S-adenosyl-L-homocysteine + H2O = L-homocysteine + adenosine [RHEA:21708]
